EMBL GEMs Thaumasiovibrio subtropicus C4V358: Butanoate metabolism
Organism: Thaumasiovibrio subtropicus C4V358
3 reactions and 3 genes.
The model file names no subsystems; reactions are grouped by the subsystem or pathway that their identifiers have in BiGG, VMH, KEGG or MetaCyc, so a group may be only a fragment of its pathway.

reaction | equation | compartment | EC | gene rule | PMID
Acetoin dehydrogenase | NAD+ + R Acetoin → H+ + NADH + Diacetyl | cytosol | 1.1.1.303 | WP_087023967.1 | -
Acetoin dehydrogenase | NADP+ + R Acetoin → H+ + NADPH + Diacetyl | cytosol | - | WP_087023967.1 | -
HCO3 equilibration reaction | CO2 + H2O ⇌ H+ + Bicarbonate | cytosol | 4.2.1.1 | WP_087016466.1 or WP_087026378.1 (can also be spontaneous) | -

Genes: WP_087023967.1, WP_087016466.1, WP_087026378.1